Organism: Homo sapiens
Evidence: text mining, prediction, high-throughput screens or automatic expansion of pathway diagrams; not curated as such by hand

Text-mined or predicted regulation:
- ESR1 (Estrogen receptor) regulates transcription of [this gene product] [HTRIdb, PAZAR, DoRothEA confidence D; PMID 18414489]
- Transcription factors without a cited paper, each regulates transcription of [this gene product]: EGR1, ETS1, FOS, TFAP2C, ZNF263 [PAZAR, DoRothEA confidence D]; FOXA1 [ENCODE-proximal, PAZAR, DoRothEA confidence D]; SNAPC4 [ReMap, DoRothEA confidence D]; TP53 [RegNetwork, TRED, DoRothEA confidence D]

Target: REXO2
Identifier: Q9Y3B8
Protein name: Oligoribonuclease, mitochondrial